A KEGG organism pathway
Organism: Psychromicrobium lacuslunae (Prokaryotes > Bacteria > Actinomycetota > Psychromicrobium)
Derived from the reference map by orthology, which does not show that the pathway is active here.

Reactions:
- UDP-glucose => UDP-glucuronate. UDP-glucose + H2O + 2 NAD+ <=> UDP-glucuronate + 2 NADH + 2 H+ (R00286, EC 1.1.1.22). Catalysed by UDPglucose 6-dehydrogenase: UM93_03640.
- UDP-N-acetyl-2-amino-2-deoxy-D-glucuronate => UDP-2-acetamido-2-deoxy-alpha-D-ribo-hex-3-uluronate. UDP-N-acetyl-2-amino-2-deoxy-D-glucuronate + NAD+ <=> UDP-2-acetamido-2-deoxy-alpha-D-ribo-hex-3-uluronate + NADH + H+ (R10140, EC 1.1.1.335). Catalysed by UDP-N-acetyl-2-amino-2-deoxyglucuronate dehydrogenase: UM93_15235.
- UDP-N-acetyl-alpha-D-glucosamine <=> UDP-N-acetyl-D-mannosamine (R00420, EC 5.1.3.14). Catalysed by UDP-N-acetylglucosamine 2-epimerase (non-hydrolysing): UM93_13275.
- D-Mannose 1-phosphate <=> GDP-mannose. GTP + D-Mannose 1-phosphate <=> Diphosphate + GDP-mannose (R00885, EC 2.7.7.13). Catalysed by mannose-1-phosphate guanylyltransferase: UM93_00280.
- D-Glucose 1-phosphate <=> UDP-glucose. UTP + D-Glucose 1-phosphate <=> Diphosphate + UDP-glucose (R00289, EC 2.7.7.9). Catalysed by UTP--glucose-1-phosphate uridylyltransferase: UM93_09130.
- N-Acetyl-alpha-D-glucosamine 1-phosphate => UDP-N-acetyl-alpha-D-glucosamine. UTP + N-Acetyl-alpha-D-glucosamine 1-phosphate <=> Diphosphate + UDP-N-acetyl-alpha-D-glucosamine (R00416, EC 2.7.7.23). Catalysed by bifunctional UDP-N-acetylglucosamine pyrophosphorylase / glucosamine-1-phosphate N-acetyltransferase: glmU (UM93_00695).

Other genes on the map:
- UM93_04010: UDP-glucose 4-epimerase [K01784; EC 5.1.3.2]
- UM93_07685: UDP-galactopyranose mutase [K01854; EC 5.4.99.9]
- UM93_00545: mannose-6-phosphate isomerase [K01809; EC 5.3.1.8]
- manB (UM93_12480): phosphomannomutase [K01840; EC 5.4.2.8]
- UM93_00820: phosphomannomutase [K01840; EC 5.4.2.8]

This pathway is O-Antigen nucleotide sugar biosynthesis - Psychromicrobium lacuslunae.
KEGG pathway ari00541
Class: Metabolism > Glycan biosynthesis and metabolism
